# Two-component system - Herbiconiux salviae
KEGG pathway hea02020
Organism: Herbiconiux salviae (Prokaryotes > Bacteria > Actinomycetota > Herbiconiux)
Projected from a reference pathway through KEGG orthologs, so not all of it need apply to this organism.
Class: Environmental Information Processing > Signal transduction

## Interactions and regulation (reference wiring, genes placed by orthology)
* Orthophosphate is linked to HL652_11410 [phoR]/HL652_13895 [phoR] (relation type not given).
* Orthophosphate is linked to HL652_01825 [senX3] (relation type not given).
* HL652_01825 [senX3] activates HL652_01830 [regX3] by phosphorylation.
* HL652_01830 [regX3] induces expression of pstS and HL652_01825 [senX3].
* Potassium cation activates HL652_09900 [kdpD]/HL652_20265 [kdpD].
* HL652_09900 [kdpD]/HL652_20265 [kdpD] activates HL652_09905 [kdpE] by phosphorylation.
* HL652_09905 [kdpE] induces expression of kdpA, kdpB and kdpC.
* HL652_06885 [desK] activates HL652_06890 [desR] by phosphorylation.
* CO is linked to HL652_00850 [devS] (relation type not given).
* HL652_00850 [devS] activates HL652_00845 [devR] by phosphorylation.
* Nitric oxide is linked to HL652_00850 [devS] (relation type not given).
* HL652_00590 [trcS] activates HL652_00585 [trcR] by phosphorylation.
* HL652_12665 [mtrB] activates HL652_12670 [mtrA] by phosphorylation.
* HL652_12670 [mtrA] induces expression of dnaA.

## Genes
* HL652_11410: PAS domain-containing protein [K07636; EC 2.7.13.3]
* HL652_13895: PAS domain-containing sensor histidine kinase [K07636; EC 2.7.13.3]
* HL652_01825: two-component sensor histidine kinase [K07768; EC 2.7.13.3]
* HL652_01830: response regulator transcription factor [K07776]
* pstS (HL652_01740): phosphate ABC transporter substrate-binding protein PstS [K02040]
* HL652_05700: trypsin-like serine protease [K04771; EC 3.4.21.107]
* HL652_20645: serine protease [K04771; EC 3.4.21.107]
* HL652_09900: sensor histidine kinase KdpD [K07646; EC 2.7.13.3]
* HL652_20265: sensor histidine kinase KdpD [K07646; EC 2.7.13.3]
* HL652_09905: response regulator transcription factor [K07667]
* kdpA (HL652_20280): potassium-transporting ATPase subunit KdpA [K01546]
* kdpB (HL652_20275): potassium-transporting ATPase subunit KdpB [K01547; EC 7.2.2.6]
* kdpC (HL652_20270): potassium-transporting ATPase subunit KdpC [K01548]
* HL652_07835: heme A synthase [K02259; EC 1.17.99.9]
* HL652_09745: PDZ domain-containing protein [K08372; EC 3.4.21.-]
* HL652_12665: HAMP domain-containing histidine kinase [K07654; EC 2.7.13.3]
* HL652_12670: response regulator transcription factor [K07670]
* dnaA (HL652_18860): chromosomal replication initiator protein DnaA [K02313]
* HL652_00590: two-component sensor histidine kinase [K07656; EC 2.7.13.3]
* HL652_00585: response regulator transcription factor [K07672]
* HL652_13025: rhomboid family intramembrane serine protease [K14205; EC 2.3.2.3]
* HL652_07240: hypothetical protein [K07260; EC 3.4.17.14]
* HL652_19500: M15 family metallopeptidase [K07260; EC 3.4.17.14]
* HL652_04060: endonuclease [K18353]
* HL652_17265: CoA ester lyase [K01644; EC 4.1.3.34]
* HL652_13685: nucleotide sugar dehydrogenase [K00066; EC 1.1.1.132]
* HL652_00025: beta-lactamase family protein [K01467; EC 3.5.2.6]
* HL652_06885: sensor histidine kinase [K07778; EC 2.7.13.3]
* HL652_06890: response regulator transcription factor [K07693]
* HL652_00850: GAF domain-containing protein [K07682; EC 2.7.13.3]
* HL652_00845: response regulator transcription factor [K07695]
* HL652_13460: hypothetical protein [K12510]
* glnA (HL652_08520): type I glutamate--ammonia ligase [K01915; EC 6.3.1.2]
* HL652_08545: glutamine synthetase [K01915; EC 6.3.1.2]
* HL652_14535: acetyl-CoA C-acyltransferase [K00626; EC 2.3.1.9]
* HL652_21215: acetyl-CoA C-acetyltransferase [K00626; EC 2.3.1.9]
* HL652_12060: cation:dicarboxylase symporter family transporter [K11103]
* HL652_04745: cytochrome ubiquinol oxidase subunit I [K00425; EC 7.1.1.7]
* cydB (HL652_04750): cytochrome d ubiquinol oxidase subunit II [K00426; EC 7.1.1.7]
* HL652_13785: hypothetical protein [K25307; EC 3.1.3.48]
* HL652_18710: low molecular weight phosphotyrosine protein phosphatase [K25307; EC 3.1.3.48]
* HL652_13775: low molecular weight phosphatase family protein [K25307; EC 3.1.3.48]
* HL652_05860: cellulase family glycosylhydrolase [K01179; EC 3.2.1.4]
* HL652_11565: cellulase family glycosylhydrolase [K01179; EC 3.2.1.4]
* HL652_13925: glycoside hydrolase family 6 protein [K01179; EC 3.2.1.4]
* HL652_20185: cellulase family glycosylhydrolase [K01179; EC 3.2.1.4]
